EMBL GEMs Magnetospirillum magneticum AMB 1: Exchange and demand reactions
Organism: Magnetospirillum magneticum AMB 1
138 reactions.

Boundary reactions, extracellular space, both ways: D-Glucose; H2O; H+; 2-Phosphoglycolate; D-Glycerate 2-phosphate; 3,4-Dihydroxybenzoate; L-Leucine; 3 Hydroxyphenylacetic acid; 3-Phospho-D-glycerate; 4-Hydroxybenzoate; L-Alanine; 4-Hydroxy-L-threonine; Chloride; Acetoacetate; Acetaldehyde; Acetate; Cis-Aconitate; Phosphate; Ammonium; Adenine; Agmatine; 2-Oxoglutarate; L-Malate; D-Alanyl-D-alanine; L-Cysteine; D-Alanine; L-Threonine; Cys-Gly; Maltose; D Arabinose; Fe3+; L-Lysine; Arsenite; Arsenate; Potassium; Cellobiose; Methanol; Butyrate (n-C4:0); Benzoate; Calcium; Catechol; Citrate; Magnesium; Mn2+; Co2+; Zinc; Succinate; Formate; Oxalate; CO2; Cu2+; O2; L-Glutamate; Cytidine; Decanoate (n-C10:0); Deoxycytidine; D-Lactate; Deoxyribose; 1-deoxy-D-xylulose; D-Galacturonate; Ethanolamine; Ethanol; H2; Fe2+; Ferulate; Formamide; D-Fructose; Glycerophosphoglycerol; Reduced glutathione; D-Glucuronate; Glycolate; Glycerol; 4-Amino-4-deoxy-L-arabinose modified core oligosaccharide lipid A (G. metallireducens, variant 1); 4-Amino-4-deoxy-L-arabinose modified core oligosaccharide lipid A (G. metallireducens, variant 2); Guanine; Hydrogen sulfide; 4-Hydroxyphenylacetate; Hypoxanthine; Hexanoate (n-C6:0); Taurine; Isocitrate; Indole 3 acetaldehyde; L-Isoleucine; Isethionic acid; KDO(2)-lipid IV(A); Lactose; KDO(2)-lipid (A); L-Lactate; D-Malate; D-Mannose; Two linked disacharide pentapeptide murein units (uncrosslinked, middle of chain); Two disacharide linked murein units, pentapeptide crosslinked tetrapeptide (A2pm->D-ala) (middle of chain); Three disacharide linked murein units (pentapeptide crosslinked tetrapeptide (A2pm->D-ala) tetrapeptide corsslinked tetrapeptide (A2pm->D-ala)) (middle of chain); Two disacharide linked murein units, tetrapeptide corsslinked tetrapeptide (A2pm->D-ala) (middle of chain); Three disacharide linked murein units (tetrapeptide crosslinked tetrapeptide (A2pm->D-ala) & tetrapeptide corsslinked tetrapeptide (A2pm->D-ala)) (middle of chain); Two linked disacharide pentapeptide and tetrapeptide murein units (uncrosslinked, middle of chain); Two linked disacharide tetrapeptide murein units (uncrosslinked, middle of chain); Two linked disacharide tetrapeptide and tripeptide murein units (uncrosslinked, middle of chain); Two linked disacharide pentapeptide and tripeptide murein units (uncrosslinked, middle of chain); Molybdate; Methanesulfonate; Nitrite; Nitrate; Uridine; Oxaloacetate; Undecaprenyl diphosphate galactose-rhamnose-mannose-abequose-acetyl; Octanoate (n-C8:0); Phenylacetic acid; Propionate (n-C3:0); Phenylpropanoate; Putrescine; Pyruvate; Quinate; Sulfate; L-Valine; Raffinose; Spermidine; Urea; Salmochelin-S4-Fe-III; Salmochelin-S4; D-Sorbitol; Sulfite; Sulfur; D-tartrate; L-tartrate; Tetrathionate; Thymidine; Toluene; Thiosulfate; Uracil; Vanillin.
Boundary reactions, cytosol, leaves the system: 2-Octaprenyl-6-hydroxyphenol; P-Cresol; 5'-deoxyribose; Bis-molybdopterin guanine dinucleotide; Heme O; Lipoate (protein bound); Siroheme.